Fatty acid beta-oxidation in Thiothrix eikelboomii

Class: Lipid metabolism. Proteins placed by automatic annotation (unreviewed entries).

Member: 3-hydroxyacyl-CoA dehydrogenase (EC 1.1.1.35). Genes: SAMN02745130_00553 (A0A1T4VXS3), SAMN02745130_02021 (A0A1T4WRR1)
  a (3S)-3-hydroxyacyl-CoA + NAD(+) = a 3-oxoacyl-CoA + NADH + H(+) [RHEA:22432]
Other members. Genes: SAMN02745130_00031 (A0A1T4VR36), SAMN02745130_00705 (A0A1T4VZ62)
